Nitrogen metabolism - Blautia obeum
KEGG pathway rob00910
Organism: Blautia obeum (Prokaryotes > Bacteria > Clostridia > Blautia)
Projected from a reference pathway through KEGG orthologs, so not all of it need apply to this organism.
Class: Metabolism > Energy metabolism

Reactions
  Carbamoyl phosphate => Carbamate. ATP + Carbamate <=> ADP + Carbamoyl phosphate (R01395, EC 2.7.2.2). Catalysed by carbamate kinase: CK5_17270, CK5_30640.
  Ammonia => L-Glutamine. ATP + L-Glutamate + Ammonia <=> ADP + Orthophosphate + L-Glutamine (R00253, EC 6.3.1.2). Catalysed by glutamine synthetase: CK5_21550, CK5_31420, CK5_31560.
  L-Glutamate <=> Ammonia. L-Glutamate + NADP+ + H2O <=> 2-Oxoglutarate + Ammonia + NADPH + H+ (R00248, EC 1.4.1.13, 1.4.1.4). Catalysed by glutamate dehydrogenase (NADP+): CK5_23270; glutamate synthase (NADPH) large chain: CK5_31530; glutamate synthase (NADPH) small chain: CK5_27910, CK5_31520.
  L-Glutamine => L-Glutamate. 2 L-Glutamate + NADP+ <=> L-Glutamine + 2-Oxoglutarate + NADPH + H+ (R00114, EC 1.4.1.13). Catalysed by glutamate synthase (NADPH) large chain: CK5_31530; glutamate synthase (NADPH) small chain: CK5_27910, CK5_31520.
  Hydroxylamine => Ammonia. Ammonia + NAD+ + H2O <=> Hydroxylamine + NADH + H+ (R00143, EC 1.7.99.1). Catalysed by hydroxylamine reductase: CK5_19310.
  2-Nitropropane => Nitrite. Ethylnitronate + Oxygen + Reduced FMN <=> Acetaldehyde + Nitrite + FMN + H2O (R00025, EC 1.13.12.16). Catalysed by nitronate monooxygenase: CK5_05890.
